Organism: Gimesia aquarii. Proteins placed by automatic annotation (unreviewed entries).

Sub-pathway: 1-deoxy-D-xylulose 5-phosphate from D-glyceraldehyde 3-phosphate and pyruvate
Step 1 of 1: 1-deoxy-D-xylulose-5-phosphate synthase (EC 2.2.1.7). Genes: dxs_2 (V202x_50250, A0A517X269)
  D-glyceraldehyde 3-phosphate + pyruvate + H(+) = 1-deoxy-D-xylulose 5-phosphate + CO2 [RHEA:12605]

Pathway: 1-deoxy-D-xylulose 5-phosphate biosynthesis (metabolic intermediate biosynthesis) in Gimesia aquarii.
